Siroheme biosynthesis in Tepidimonas thermarum

Class: Porphyrin-containing compound metabolism. Proteins placed by automatic annotation (unreviewed entries).

Other members. Genes: cysG (Tther_02126, A0A554WXU4), nasF (Tther_01187, A0A554X2M6), sumT (Tther_00541, A0A554X6M0)
